# RNA biosynthesis > RNA polymerase II-dependent transcription > transcription co-activation > MEDIATOR complex > tail module > component MED23

Organism: Ananas comosus
Source: MapMan bin assignment (PLAZA 5.0)

Genes assigned to this bin (1):
- Aco001045

Identifier: 15.3.4.4.3.7
Parent bin: RNA biosynthesis > RNA polymerase II-dependent transcription > transcription co-activation > MEDIATOR complex > tail module
